Organism: Solanum lycopersicum
Source: MapMan bin assignment (PLAZA 5.0)

Genes assigned to this bin (1):
- Solyc02g085420.4

MapMan bin: RNA processing > pre-mRNA splicing > U2-type-intron-specific major spliceosome > U1 small nuclear ribonucleoprotein particle (snRNP) > protein factor (U1-70K)
Identifier: 16.2.1.1.1
Parent bin: RNA processing > pre-mRNA splicing > U2-type-intron-specific major spliceosome > U1 small nuclear ribonucleoprotein particle (snRNP)
